One subsystem of AGORA2 Vitreoscilla massiliensis CSUR P2036, a genome-scale metabolic model of Vitreoscilla massiliensis CSUR P2036, version 2.01: 22 reactions and 33 genes.

- L-aspartate + ATP => 4-Phospho-L-aspartate + ADP in the cytosol. aspartate kinase, irreversible, encoded by BN3003_RS12730.
- L-Aspartate 4-semialdehyde + NADP+ + phosphate <=> 4-Phospho-L-aspartate + H+ + NADPH in the cytosol. aspartate-semialdehyde dehydrogenase (EC 1.2.1.11), encoded by BN3003_RS06085.
- L-Allo-threonine + NADP+ <=> L-2-amino-3-oxobutanoic acid + H+ + NADPH in the cytosol. L-allo-threonine dehydrogenase (EC 1.1.1.381), encoded by BN3003_RS02765.
- L-2-amino-3-oxobutanoic acid + H+ => ammonioacetone + CO2 in the cytosol. L-2-amino-3-oxobutanoate decarboxylation (spontaneous) (EC 1.1.1.381), encoded by BN3003_RS02765.
- ammonioacetone + H2O + O2 => Hydrogen peroxide + methylglyoxal + Ammonium in the cytosol. Aminoacetone:Oxygen Oxidoreductase (Deaminating) (Flavin-Containing) (EC 1.4.3.21, 1.4.3.4, 1.4.3.6), encoded by BN3003_RS04665 or BN3003_RS17850.
- Choline + NAD+ => betaine aldehyde + H+ + NADH in the cytosol. choline dehydrogenase (EC 1.1.1.-, 1.1.1.1), encoded by BN3003_RS12620 or BN3003_RS12290 or BN3003_RS04730 or BN3003_RS04360 or BN3003_RS15775.
- L-homoserine + NAD+ <=> L-Aspartate 4-semialdehyde + H+ + NADH in the cytosol. homoserine dehydrogenase (NADH) (EC 1.1.1.3), encoded by BN3003_RS07890 or BN3003_RS00950.
- L-homoserine + NADP+ <=> L-Aspartate 4-semialdehyde + H+ + NADPH in the cytosol. homoserine dehydrogenase (NADPH) (EC 1.1.1.3), encoded by BN3003_RS00950 or BN3003_RS07890.
- ATP + L-homoserine => ADP + H+ + O-phosphonato-L-homoserine(2-) in the cytosol. homoserine kinase (EC 2.7.1.39), encoded by BN3003_RS07950.
- H2O + O-phosphonato-L-homoserine(2-) => phosphate + L-threonine in the cytosol. Threonine Synthase (EC 4.2.3.1), encoded by BN3003_RS04450.
- L-threonine <=> Acetaldehyde + Glycine in the cytosol. Threonine Aldolase (EC 4.1.2.5), encoded by BN3003_RS03020.
- Glycine + H+ + Lipoylprotein => S-Aminomethyldihydrolipoylprotein + CO2 in the cytosol. glycine-cleavage complex (EC 1.4.4.2), encoded by BN3003_RS03350.
- S-Aminomethyldihydrolipoylprotein + 5,6,7,8-Tetrahydrofolate => Dihydrolipolprotein + 5,10-Methylenetetrahydrofolate + Ammonium in the cytosol. glycine cleavage complex (EC 2.1.2.10), encoded by BN3003_RS03320 and BN3003_RS03325.
- Dihydrolipolprotein + NAD+ => H+ + Lipoylprotein + NADH in the cytosol. glycine-cleavage complex (EC 1.8.1.4), encoded by BN3003_RS10135.
- L-threonine => 2-Oxobutanoate + Ammonium in the cytosol. L-Threonine Deaminase (EC 4.3.1.19), encoded by BN3003_RS12875.
- 3-Phospho-D-glycerate + NAD+ <=> 3-phosphonatooxypyruvate(3-) + H+ + NADH in the cytosol. 3-Phospho-D-glycerateNAD+ 2-oxidoreductase (EC 1.1.1.95), encoded by BN3003_RS04830 or BN3003_RS02245 or BN3003_RS16910.
- 3-phosphonatooxypyruvate(3-) + L-glutamate => 2-Oxoglutarate + O-Phospho-L-serine in the cytosol. Phosphoserine Transaminase (EC 2.6.1.52), encoded by BN3003_RS13275.
- H2O + O-Phospho-L-serine => phosphate + L-serine in the cytosol. Phosphoserine Phosphatase (L-Serine) (EC 3.1.3.3), encoded by BN3003_RS17270 or BN3003_RS10865 or BN3003_RS16985.
- L-serine + 5,6,7,8-Tetrahydrofolate => Glycine + H2O + 5,10-Methylenetetrahydrofolate in the cytosol. glycine hydroxymethyltransferase, encoded by BN3003_RS16940.
- Pyruvate + L-serine <=> L-alanine + 3-hydroxypyruvate in the cytosol. serine-pyruvate aminotransferase (EC 2.6.1.51), encoded by BN3003_RS01395.
- H2O + O2 + Sarcosine => formaldehyde + Glycine + Hydrogen peroxide in the cytosol. sarcosine oxidase (EC 1.5.3.1), encoded by (BN3003_RS12355 and BN3003_RS12345) or BN3003_RS12340 or BN3003_RS12350.
- L-Allo-threonine => Acetaldehyde + Glycine in the cytosol. L-allo-Threonine Aldolase, encoded by BN3003_RS03020.

Subsystem: Glycine, serine, alanine, and threonine metabolism